Chloroalkane and chloroalkene degradation - Acinetobacter lwoffii
KEGG pathway alw00625
Organism: Acinetobacter lwoffii (Prokaryotes > Bacteria > other Gammaproteobacteria > Acinetobacter)
Projected from a reference pathway through KEGG orthologs, so not all of it need apply to this organism.
Class: Metabolism > Xenobiotics biodegradation and metabolism

Reactions
- Chloroacetaldehyde => Chloroacetic acid. Chloroacetaldehyde + NAD+ + H2O <=> Chloroacetic acid + NADH + H+ (R05286, EC 1.2.1.3). Catalysed by aldehyde dehydrogenase (NAD+): FOB21_03025.
- trans-3-Chloro-2-propene-1-ol => trans-3-Chloroallyl aldehyde. trans-3-Chloro-2-propene-1-ol + NAD+ <=> trans-3-Chloroallyl aldehyde + NADH + H+ (R05233, EC 1.1.1.1). Catalysed by alcohol dehydrogenase: FOB21_02890; S-(hydroxymethyl)glutathione dehydrogenase / alcohol dehydrogenase: FOB21_00780, FOB21_02100; alcohol dehydrogenase: FOB21_00255.
- trans-3-Chloroallyl aldehyde => trans-3-Chloroacrylic acid. trans-3-Chloroallyl aldehyde + H2O <=> trans-3-Chloroacrylic acid + 2 H+ (R05237, EC 1.2.1.3). Catalysed by aldehyde dehydrogenase (NAD+): FOB21_03025.
- cis-3-Chloro-2-propene-1-ol => cis-3-Chloroallyl aldehyde. cis-3-Chloro-2-propene-1-ol + NAD+ <=> cis-3-Chloroallyl aldehyde + NADH + H+ (R05234, EC 1.1.1.1). Catalysed by alcohol dehydrogenase: FOB21_02890; S-(hydroxymethyl)glutathione dehydrogenase / alcohol dehydrogenase: FOB21_00780, FOB21_02100; alcohol dehydrogenase: FOB21_00255.
- cis-3-Chloroallyl aldehyde => cis-3-Chloroacrylic acid. cis-3-Chloroallyl aldehyde + H2O <=> cis-3-Chloroacrylic acid + 2 H+ (R05238, EC 1.2.1.3). Catalysed by aldehyde dehydrogenase (NAD+): FOB21_03025.
